A KEGG organism pathway
Organism: Echinops telfairi (small Madagascar hedgehog) (Eukaryotes > Animals > Mammals > other Eutheria)
Derived from the reference map by orthology, which does not show that the pathway is active here.

## Interactions and regulation (reference wiring, genes placed by orthology)
* MAP2K5 activates MAPK7 by phosphorylation.
* MAPK7 induces expression of PTGS2, MEF2C, JUN, CCND1, FOS and ELK1.
* OXT activates OXTR.
* OXTR activates 101637893 [GNAQ], 101650626 [GNAS]/101654894 [GNAS], GNAI2 group (GNAI2, GNAI3, GNAI1, GNAO1) and CACNA1C group (CACNA1C, CACNA1D, CACNA1F, CACNA1S, CACNB1, CACNB2, CACNB3, CACNB4, CACNA2D1, CACNA2D2, CACNA2D3, CACNA2D4, CACNG1, CACNG2, CACNG3, CACNG4, CACNG5, CACNG6, CACNG7, CACNG8).
* OXTR indirectly activates RHOA.
* 101637893 [GNAQ] activates HRAS group (HRAS, KRAS, NRAS, 101649328 [NRAS]) and PLCB1 group (PLCB1, PLCB3, PLCB4, 101650582 [PLCB]).
* 101637893 [GNAQ] inhibits KCNJ2/KCNJ14/101639993 [KCNJ12_18].
* HRAS group activates RAF1.
* RAF1 activates MAP2K1/MAP2K2 by phosphorylation.
* MAP2K1/MAP2K2 activates MAPK3/MAPK1 by phosphorylation.
* MAPK3/MAPK1 activates PLA2G4E group (PLA2G4E, PLA2G4D, PLA2G4F, PLA2G4A) by phosphorylation.
* MAPK3/MAPK1 induces expression of PTGS2, MEF2C, JUN, CCND1, FOS and ELK1.
* PLA2G4E group activates Arachidonate.
* PLCB1 group activates Diacylglycerol and D-myo-Inositol 1,4,5-trisphosphate.
* D-myo-Inositol 1,4,5-trisphosphate activates ITPR1/ITPR2/ITPR3.
* Diacylglycerol activates PRKCA/PRKCB/PRKCG.
* PRKCA/PRKCB/PRKCG activates CD38 and EEF2K.
* PRKCA/PRKCB/PRKCG activates RAF1 by phosphorylation.
* CD38 activates Cyclic ADP-ribose.
* Cyclic ADP-ribose activates TRPM2 and RYR1/RYR2/RYR3.
* EEF2K inhibits EEF2 by phosphorylation.
* RHOA activates ROCK1/ROCK2.
* ROCK1/ROCK2 inhibits PPP1CB group (PPP1CB, PPP1CA, PPP1CC, PPP1R12A, PPP1R12B, PPP1R12C, 101656573 [PPP1C]) by phosphorylation.
* PPP1CB group activates MYL9 group (MYL9, 101647024 [MYL6], 101654102 [MYL6], 101664526 [MYL6]) by dephosphorylation.
* GNAI2 group activates KCNJ3/KCNJ6/KCNJ5.
* GNAI2 group inhibits ADCY1 group (ADCY1, ADCY2, ADCY3, ADCY4, ADCY5, ADCY6, ADCY7, ADCY8, ADCY9).
* GNAI2 group indirectly activates PLCB1 group, PIK3CG/PIK3R5/PIK3R6 and SRC.
* ADCY1 group activates 3',5'-Cyclic AMP.
* 3',5'-Cyclic AMP activates PRKACA/PRKACB.
* PIK3CG/PIK3R5/PIK3R6 indirectly activates EGFR.
* EGFR indirectly activates MAPK3/MAPK1.
* MAPK3/MAPK1 induces expression of CDKN1A.
* PLCB1 group indirectly activates EGFR.
* SRC indirectly activates EGFR.
* 101650626 [GNAS]/101654894 [GNAS] activates ADCY1 group.
* Calcium cation activates PRKCA/PRKCB/PRKCG and CALM2 group (CALM2, CALML4, CALML3, CALM1, CALM3, CALML6, CALML5, 101638094 [CALM], 101651650 [CALM], 115871000 [CALM]).
* CALM2 group activates PPP3CC group (PPP3CC, PPP3CA, PPP3CB, PPP3R2, PPP3R1), CAMKK2, CAMK1 group (CAMK1, CAMK1G, CAMK1D, CAMK2B, CAMK2G, CAMK2D, CAMK2A, CAMK4) and MYLK group (MYLK, MYLK3, MYLK2, MYLK4).
* PPP3CC group activates NFATC1 group (NFATC1, NFATC2, NFATC3, NFATC4) by dephosphorylation.
* NFATC1 group induces expression of PTGS2, RGS2/101663006 [RGS2] and RCAN1.
* CAMK1 group activates NOS3.
* NOS3 activates Nitric oxide.
* Nitric oxide activates GUCY1A1 group (GUCY1A1, GUCY1A2, GUCY1B1, 101650960 [GUCY1B]).
* GUCY1A1 group activates 3',5'-Cyclic GMP.
* CAMKK2 activates PRKAA1 group (PRKAA1, PRKAA2, PRKAB2, PRKAB1, PRKAG1, PRKAG2, PRKAG3).
* MYLK group activates MYL9 group by phosphorylation.
* NPPA activates NPR1/NPR2.
* NPR1/NPR2 activates 3',5'-Cyclic GMP.
* 101659333 [ACTB_G1] binds MYL9 group.

## Genes
* MYLK (101647140): myosin light chain kinase, smooth muscle isoform X1 [K00907; EC 2.7.11.18]
* MYLK3 (101647217): myosin light chain kinase 3 isoform X1 [K00907; EC 2.7.11.18]
* MYLK2 (101654866): myosin light chain kinase 2, skeletal/cardiac muscle [K00907; EC 2.7.11.18]
* MYLK4 (101660330): myosin light chain kinase family member 4 [K00907; EC 2.7.11.18]
* CD38 (101650242): ADP-ribosyl cyclase/cyclic ADP-ribose hydrolase 1 [K01242; EC 3.2.2.6, 2.4.99.20]
* 101638094: calmodulin-alpha-like [K02183]
* CALM2 (101643468): calmodulin-2 [K02183]
* CALML4 (101649322): calmodulin-like protein 4 isoform X1 [K02183]
* CALML3 (101650375): calmodulin-like protein 3 [K02183]
* 101651650: neo-calmodulin-like [K02183]
* CALM1 (101654870): calmodulin-1 [K02183]
* CALM3 (101656820): calmodulin-3 [K02183]
* CALML6 (101662569): calmodulin-like protein 6 [K02183]
* CALML5 (101662916): calmodulin-like protein 5 [K02183]
* 115871000: calmodulin-A-like [K02183]
* PRKCA (101638289): protein kinase C alpha type [K02677; EC 2.7.11.13]
* HRAS (101663997): GTPase HRas isoform X1 [K02833]
* EEF2 (101655608): elongation factor 2 [K03234]
* OXTR (101646351): oxytocin receptor [K04229]
* PRKACA (101645802): cAMP-dependent protein kinase catalytic subunit alpha isoform X2 [K04345; EC 2.7.11.11]
* PRKACB (101649991): cAMP-dependent protein kinase catalytic subunit beta isoform X1 [K04345; EC 2.7.11.11]
* PPP3CC (101638696): serine/threonine-protein phosphatase 2B catalytic subunit gamma isoform isoform X1 [K04348; EC 3.1.3.16]
* PPP3CA (101639952): serine/threonine-protein phosphatase 2B catalytic subunit alpha isoform [K04348; EC 3.1.3.16]
* PPP3CB (101642124): serine/threonine-protein phosphatase 2B catalytic subunit beta isoform isoform X4 [K04348; EC 3.1.3.16]
* EGFR (101652848): epidermal growth factor receptor [K04361; EC 2.7.10.1]
* RAF1 (101656360): RAF proto-oncogene serine/threonine-protein kinase isoform X3 [K04366; EC 2.7.11.1]
* MAP2K1 (101650474): dual specificity mitogen-activated protein kinase kinase 1 [K04368; EC 2.7.12.2]
* MAP2K2 (101643986): dual specificity mitogen-activated protein kinase kinase 2 [K04369; EC 2.7.12.2]
* MAPK3 (101648971): mitogen-activated protein kinase 3 [K04371; EC 2.7.11.24]
* MAPK1 (101661786): mitogen-activated protein kinase 1 [K04371; EC 2.7.11.24]
* ELK1 (101647149): ETS domain-containing protein Elk-1 [K04375]
* FOS (101656124): proto-oncogene c-Fos [K04379]
* NFATC1 (101641174): nuclear factor of activated T-cells, cytoplasmic 1 isoform X1 [K04446]
* JUN (101656959): transcription factor AP-1 [K04448]
* MEF2C (101659295): myocyte-specific enhancer factor 2C isoform X1 [K04454]
* MAP2K5 (101651393): dual specificity mitogen-activated protein kinase kinase 5 isoform X1 [K04463; EC 2.7.12.2]
* MAPK7 (101654790): mitogen-activated protein kinase 7 [K04464; EC 2.7.11.24]
* CCND1 (101657154): G1/S-specific cyclin-D1 [K04503]
* RHOA (101662299): transforming protein RhoA [K04513]
* ROCK1 (101642345): rho-associated protein kinase 1 isoform X1 [K04514; EC 2.7.11.39]
* CAMK2B (101638605): calcium/calmodulin-dependent protein kinase type II subunit beta isoform X1 [K04515; EC 2.7.11.17]
* CAMK2G (101644337): calcium/calmodulin-dependent protein kinase type II subunit gamma [K04515; EC 2.7.11.17]
* CAMK2D (101651457): calcium/calmodulin-dependent protein kinase type II subunit delta isoform X3 [K04515; EC 2.7.11.17]
* CAMK2A (101664486): calcium/calmodulin-dependent protein kinase type II subunit alpha isoform X1 [K04515; EC 2.7.11.17]
* GNAO1 (101660148): guanine nucleotide-binding protein G(o) subunit alpha isoform X1 [K04534]
* GNAI2 (101641371): guanine nucleotide-binding protein G(i) subunit alpha-2 isoform X1 [K04630]
* GNAI3 (101643144): guanine nucleotide-binding protein G(i) subunit alpha-3 [K04630]
* GNAI1 (101658651): guanine nucleotide-binding protein G(i) subunit alpha-1 [K04630]
* 101650626: neuroendocrine secretory protein 55 [K04632]
* 101654894: guanine nucleotide-binding protein G(s) subunit alpha [K04632]
* 101637893: guanine nucleotide-binding protein G(q) subunit alpha [K04634]
* CACNA1C (101656925): voltage-dependent L-type calcium channel subunit alpha-1C [K04850]
* CACNA1D (101651425): voltage-dependent L-type calcium channel subunit alpha-1D isoform X1 [K04851]
* CACNA1F (101662493): voltage-dependent L-type calcium channel subunit alpha-1F [K04853]
* CACNA1S (101658956): voltage-dependent L-type calcium channel subunit alpha-1S [K04857]
* CACNA2D1 (101641825): voltage-dependent calcium channel subunit alpha-2/delta-1 [K04858]
* CACNA2D2 (101664293): voltage-dependent calcium channel subunit alpha-2/delta-2 [K04859]
* CACNA2D3 (101649275): voltage-dependent calcium channel subunit alpha-2/delta-3 [K04860]
* CACNA2D4 (101662048): voltage-dependent calcium channel subunit alpha-2/delta-4 [K04861]
* CACNB1 (101663627): voltage-dependent L-type calcium channel subunit beta-1 [K04862]
* CACNB2 (101647286): voltage-dependent L-type calcium channel subunit beta-2 isoform X1 [K04863]
* CACNB3 (101650161): LOW QUALITY PROTEIN: voltage-dependent L-type calcium channel subunit beta-3 [K04864]
* CACNB4 (101662240): voltage-dependent L-type calcium channel subunit beta-4 isoform X1 [K04865]
* CACNG1 (101664457): voltage-dependent calcium channel gamma-1 subunit [K04866]
* CACNG2 (101658227): voltage-dependent calcium channel gamma-2 subunit [K04867]
* CACNG3 (101656281): voltage-dependent calcium channel gamma-3 subunit [K04868]
* CACNG4 (101662773): voltage-dependent calcium channel gamma-4 subunit [K04869]
* CACNG5 (123522716): voltage-dependent calcium channel gamma-5 subunit [K04870]
* CACNG6 (101641691): voltage-dependent calcium channel gamma-6 subunit [K04871]
* CACNG7 (101641067): voltage-dependent calcium channel gamma-7 subunit [K04872]
* CACNG8 (101641376): voltage-dependent calcium channel gamma-8 subunit [K04873]
* ITPR1 (101654141): inositol 1,4,5-trisphosphate receptor type 1 [K04958]
* ITPR2 (101638553): inositol 1,4,5-trisphosphate receptor type 2 [K04959]
* ITPR3 (101657031): inositol 1,4,5-trisphosphate receptor type 3 [K04960]
* RYR1 (101646433): ryanodine receptor 1 [K04961]
* RYR2 (101639879): ryanodine receptor 2 [K04962]
* RYR3 (101645879): ryanodine receptor 3 [K04963]
* TRPM2 (101644187): transient receptor potential cation channel subfamily M member 2 [K04977; EC 3.6.1.13]
* KCNJ2 (101643204): potassium inwardly-rectifying channel subfamily J member 2 [K04996]
* KCNJ3 (101659107): G protein-activated inward rectifier potassium channel 1 isoform X1 [K04997]
* KCNJ5 (101662711): G protein-activated inward rectifier potassium channel 4 [K04999]
* KCNJ6 (101658189): G protein-activated inward rectifier potassium channel 2 [K05000]
* 101639993: potassium inwardly-rectifying channel subfamily J member 12/18 [K05005]
* KCNJ14 (101645759): potassium inwardly-rectifying channel subfamily J member 14 [K05007]
* OXT (101660619): oxytocin-neurophysin 1 [K05243]
* 101659333: LOW QUALITY PROTEIN: actin, cytoplasmic 2-like [K05692]
* SRC (101640115): proto-oncogene tyrosine-protein kinase Src isoform X1 [K05704; EC 2.7.10.2]
* PLCB1 (101647679): 1-phosphatidylinositol 4,5-bisphosphate phosphodiesterase beta-1 [K05858; EC 3.1.4.11]
* 101650582: 1-phosphatidylinositol 4,5-bisphosphate phosphodiesterase beta-2 [K05858; EC 3.1.4.11]
* PLCB3 (101651304): 1-phosphatidylinositol 4,5-bisphosphate phosphodiesterase beta-3 isoform X1 [K05858; EC 3.1.4.11]
* PLCB4 (101656854): 1-phosphatidylinositol 4,5-bisphosphate phosphodiesterase beta-4 isoform X3 [K05858; EC 3.1.4.11]
* CAMK4 (101662137): calcium/calmodulin-dependent protein kinase type IV [K05869; EC 2.7.11.17]
* PPP3R2 (101647023): calcineurin subunit B type 2 [K06268]
* PPP3R1 (101660901): calcineurin subunit B type 1 [K06268]
* PPP1CB (101638709): serine/threonine-protein phosphatase PP1-beta catalytic subunit [K06269; EC 3.1.3.16]
* PPP1CA (101653184): serine/threonine-protein phosphatase PP1-alpha catalytic subunit [K06269; EC 3.1.3.16]
* 101656573: LOW QUALITY PROTEIN: serine/threonine-protein phosphatase PP1-gamma catalytic subunit-like [K06269; EC 3.1.3.16]
* PPP1CC (101663948): serine/threonine-protein phosphatase PP1-gamma catalytic subunit isoform X1 [K06269; EC 3.1.3.16]
* PPP1R12A (101646224): protein phosphatase 1 regulatory subunit 12A isoform X5 [K06270]
* CDKN1A (101660587): cyclin-dependent kinase inhibitor 1 [K06625]
* PRKAA1 (101642508): 5'-AMP-activated protein kinase catalytic subunit alpha-1 isoform X2 [K07198; EC 2.7.11.31]
* PRKAA2 (101659697): 5'-AMP-activated protein kinase catalytic subunit alpha-2 [K07198; EC 2.7.11.31]
* PRKAB2 (101649263): 5'-AMP-activated protein kinase subunit beta-2 isoform X1 [K07199]
* PRKAB1 (101657327): 5'-AMP-activated protein kinase subunit beta-1 [K07199]
* PRKAG1 (101647774): 5'-AMP-activated protein kinase subunit gamma-1 [K07200]
* PRKAG2 (101649172): 5'-AMP-activated protein kinase subunit gamma-2 [K07200]
* PRKAG3 (101662226): 5'-AMP-activated protein kinase subunit gamma-3 [K07200]
* CAMKK2 (101640292): calcium/calmodulin-dependent protein kinase kinase 2 isoform X3 [K07359; EC 2.7.11.17]
* KRAS (101639926): GTPase KRas isoform X3 [K07827]
* 101649328: GTPase NRas-like [K07828]
* NRAS (101653520): GTPase NRas [K07828]
* ADCY1 (101661014): adenylate cyclase type 1 [K08041; EC 4.6.1.1]
* ADCY2 (101645045): adenylate cyclase type 2 [K08042; EC 4.6.1.1]
* ADCY3 (101646509): adenylate cyclase type 3 [K08043; EC 4.6.1.1]
* ADCY4 (101644952): adenylate cyclase type 4 isoform X1 [K08044; EC 4.6.1.1]
* ADCY5 (101646822): adenylate cyclase type 5 [K08045; EC 4.6.1.1]
* ADCY6 (101650470): adenylate cyclase type 6 isoform X1 [K08046; EC 4.6.1.1]
* ADCY7 (101640587): LOW QUALITY PROTEIN: adenylate cyclase type 7 [K08047; EC 4.6.1.1]
* ADCY8 (101652236): adenylate cyclase type 8 isoform X1 [K08048; EC 4.6.1.1]
* ADCY9 (101662031): adenylate cyclase type 9 [K08049; EC 4.6.1.1]
* EEF2K (101662029): eukaryotic elongation factor 2 kinase isoform X1 [K08292; EC 2.7.11.20]
* CAMK1 (101643172): calcium/calmodulin-dependent protein kinase type 1 isoform X1 [K08794; EC 2.7.11.17]
* CAMK1G (101650821): calcium/calmodulin-dependent protein kinase type 1G [K08794; EC 2.7.11.17]
* CAMK1D (101658184): calcium/calmodulin-dependent protein kinase type 1D [K08794; EC 2.7.11.17]
* PTGS2 (101653785): prostaglandin G/H synthase 2 [K11987; EC 1.14.99.1]
* GUCY1A1 (101646697): guanylate cyclase soluble subunit alpha-1 [K12318; EC 4.6.1.2]
* GUCY1A2 (101651790): guanylate cyclase soluble subunit alpha-2 [K12318; EC 4.6.1.2]
* GUCY1B1 (101641951): guanylate cyclase soluble subunit beta-1 [K12319; EC 4.6.1.2]
* 101650960: guanylate cyclase soluble subunit beta-2-like [K12319; EC 4.6.1.2]
* NPR1 (101652142): atrial natriuretic peptide receptor 1 [K12323; EC 4.6.1.2]
* NPR2 (101656005): atrial natriuretic peptide receptor 2 isoform X1 [K12324; EC 4.6.1.2]
* PPP1R12B (101662729): protein phosphatase 1 regulatory subunit 12B isoform X2 [K12329]
* NPPA (101664239): natriuretic peptides A [K12334]
* 101647024: myosin light polypeptide 6-like [K12751]
* 101654102: myosin light polypeptide 6-like [K12751]
* 101664526: myosin light polypeptide 6 isoform X1 [K12751]
* MYL9 (101664182): myosin regulatory light polypeptide 9 [K12755]
* NOS3 (101644765): nitric oxide synthase, endothelial [K13242; EC 1.14.13.39]
* PLA2G4E (101643951): cytosolic phospholipase A2 epsilon isoform X1 [K16342; EC 3.1.1.4]
* PLA2G4D (101644594): cytosolic phospholipase A2 delta [K16342; EC 3.1.1.4]
* PLA2G4F (101645229): cytosolic phospholipase A2 zeta [K16342; EC 3.1.1.4]
* PLA2G4A (101653474): cytosolic phospholipase A2 [K16342; EC 3.1.1.4]
* NFATC2 (101639478): nuclear factor of activated T-cells, cytoplasmic 2 [K17332]
* NFATC3 (101664022): nuclear factor of activated T-cells, cytoplasmic 3 [K17333]
* NFATC4 (101645262): nuclear factor of activated T-cells, cytoplasmic 4 isoform X1 [K17334]
* ROCK2 (101646611): rho-associated protein kinase 2 isoform X1 [K17388; EC 2.7.11.39]
* PPP1R12C (101648322): protein phosphatase 1 regulatory subunit 12C [K17457]
* RCAN1 (101663022): calcipressin-1 [K17901]
* RGS2 (101641218): regulator of G-protein signaling 2 [K18154]
* 101663006: LOW QUALITY PROTEIN: regulator of G-protein signaling 2 [K18154]
* PRKCB (101657103): protein kinase C beta type [K19662; EC 2.7.11.13]
* PRKCG (101651846): protein kinase C gamma type [K19663; EC 2.7.11.13]
* PIK3CG (101649703): phosphatidylinositol 4,5-bisphosphate 3-kinase catalytic subunit gamma isoform [K21289; EC 2.7.1.153]
* PIK3R5 (101638717): phosphoinositide 3-kinase regulatory subunit 5 [K21290]
* PIK3R6 (101641665): phosphoinositide 3-kinase regulatory subunit 6 [K21290]

This pathway is Oxytocin signaling pathway - Echinops telfairi (small Madagascar hedgehog).
KEGG pathway etf04921
Class: Organismal Systems > Endocrine system

Oxytocin (OT) is a nonapeptide synthesized by the magno-cellular neurons located in the supraoptic (SON) and paraventricular (PVN) nuclei of the hypothalamus. It exerts a wide variety of central and peripheral effects. However, its best-known and most well-established roles are stimulation of uterine contractions during parturition and milk release during lactation. Oxytocin also influences cardiovascular regulation and various social behaviors. The actions of OT are all mediated by one type of OT receptor (OTR). This is a transmembrane receptor belonging to the G-protein-coupled receptor superfamily. The main signaling pathway is the Gq/PLC/Ins3 pathway, but the MAPK and the RhoA/Rho kinase pathways are also activated, contributing to increased prostaglandin production and direct contractile effect on myometrial cells. In the cardiovascular system, OTR is associated with the ANP-cGMP and NO-cGMP pathways, which reduce the force and rate of contraction and increase vasodilatation.
